Pathway: RNA polymerase - Microbacterium wangchenii
KEGG pathway mwa03020
Organism: Microbacterium wangchenii (Prokaryotes > Bacteria > Actinomycetota > Microbacterium)
Derived from the reference map by orthology, which does not show that the pathway is active here.
Class: Genetic Information Processing > Transcription

Genes:
- rpoB (E4K62_01575): DNA-directed RNA polymerase subunit beta [K03043; EC 2.7.7.6]
- rpoB (E4K62_02580): DNA-directed RNA polymerase subunit beta [K03043; EC 2.7.7.6]
- rpoC (E4K62_02585): DNA-directed RNA polymerase subunit beta' [K03046; EC 2.7.7.6]
- E4K62_02825: DNA-directed RNA polymerase subunit alpha [K03040; EC 2.7.7.6]
- E4K62_08585: DNA-directed RNA polymerase subunit omega [K03060; EC 2.7.7.6]
